Lachancea_thermotolerans (Yeast-Species-GEMs, models): Glycerolipid metabolism (part 3 of 3)
Organism: Lachancea thermotolerans
331 reactions and 29 genes.

203. 1-acyl-sn-glycerol-3-phosphate acyltransferase (1-18:0, 2-18:1), lipid particle, EC 2.3.1.51, 3.1.1.3
   oleoyl-CoA + 1-acyl-sn-glycerol 3-phosphate (18:0) => CoA + phosphatidate (1-18:0, 2-18:1)  (lipid particle)
   Genes: SLC1 or TGL4 or TGL5

204. glycerol-3-phosphate acyltransferase (18:1), lipid particle, EC 2.3.1.15, 2.3.1.42
   glycerol 3-phosphate + oleoyl-CoA => CoA + 1-acyl-sn-glycerol 3-phosphate (18:1)  (lipid particle)
   Genes: GPT2

205. 1-acyl-sn-glycerol-3-phosphate acyltransferase (1-18:1, 2-18:1), lipid particle, EC 2.3.1.51, 3.1.1.3
   oleoyl-CoA + 1-acyl-sn-glycerol 3-phosphate (18:1) => CoA + phosphatidate (1-18:1, 2-18:1)  (lipid particle)
   Genes: SLC1 or TGL4 or TGL5

206. dihydroxyacetone phosphate acyltransferase (16:0), lipid particle, EC 2.3.1.15, 2.3.1.42
   dihydroxyacetone phosphate + palmitoyl-CoA => CoA + acylglycerone phosphate (16:0)  (lipid particle)
   Genes: GPT2

207. dihydroxyacetone phosphate acyltransferase (16:1), lipid particle, EC 2.3.1.15, 2.3.1.42
   dihydroxyacetone phosphate + palmitoleoyl-CoA(4-) => CoA + acylglycerone phosphate (16:1)  (lipid particle)
   Genes: GPT2

208. dihydroxyacetone phosphate acyltransferase (18:0), lipid particle, EC 2.3.1.15, 2.3.1.42
   dihydroxyacetone phosphate + stearoyl-CoA => CoA + acylglycerone phosphate (18:0)  (lipid particle)
   Genes: GPT2

209. dihydroxyacetone phosphate acyltransferase (18:1), lipid particle, EC 2.3.1.15, 2.3.1.42
   dihydroxyacetone phosphate + oleoyl-CoA => CoA + acylglycerone phosphate (18:1)  (lipid particle)
   Genes: GPT2

210. DGPP phosphatase (1-16:0, 2-16:1), vacuolar membrane, EC 3.1.3.4, 3.1.3.81
   H2O + 1,2-diacylglycerol 3-diphosphate (1-16:0, 2-16:1) => phosphatidate (1-16:0, 2-16:1) + phosphate + H+  (vacuolar membrane)
   Genes: DPP1

211. PA phosphatase (1-16:0, 2-16:1), vacuolar membrane, EC 3.1.3.4, 3.1.3.81
   phosphatidate (1-16:0, 2-16:1) + H2O => phosphate + diglyceride (1-16:0, 2-16:1)  (vacuolar membrane)
   Genes: DPP1

212. DGPP phosphatase (1-16:1, 2-16:1), vacuolar membrane, EC 3.1.3.4, 3.1.3.81
   H2O + 1,2-diacylglycerol 3-diphosphate (1-16:1, 2-16:1) => phosphate + phosphatidate (1-16:1, 2-16:1) + H+  (vacuolar membrane)
   Genes: DPP1

213. PA phosphatase (1-16:1, 2-16:1), vacuolar membrane, EC 3.1.3.4, 3.1.3.81
   H2O + phosphatidate (1-16:1, 2-16:1) => phosphate + diglyceride (1-16:1, 2-16:1)  (vacuolar membrane)
   Genes: DPP1

214. DGPP phosphatase (1-18:0, 2-16:1), vacuolar membrane, EC 3.1.3.4, 3.1.3.81
   H2O + 1,2-diacylglycerol 3-diphosphate (1-18:0, 2-16:1) => phosphate + phosphatidate (1-18:0, 2-16:1) + H+  (vacuolar membrane)
   Genes: DPP1

215. PA phosphatase (1-18:0, 2-16:1), vacuolar membrane, EC 3.1.3.4, 3.1.3.81
   H2O + phosphatidate (1-18:0, 2-16:1) => phosphate + diglyceride (1-18:0, 2-16:1)  (vacuolar membrane)
   Genes: DPP1

216. DGPP phosphatase (1-18:1, 2-16:1), vacuolar membrane, EC 3.1.3.4, 3.1.3.81
   H2O + 1,2-diacylglycerol 3-diphosphate (1-18:1, 2-16:1) => phosphate + phosphatidate (1-18:1, 2-16:1) + H+  (vacuolar membrane)
   Genes: DPP1

217. PA phosphatase (1-18:1, 2-16:1), vacuolar membrane, EC 3.1.3.4, 3.1.3.81
   H2O + phosphatidate (1-18:1, 2-16:1) => phosphate + diglyceride (1-18:1, 2-16:1)  (vacuolar membrane)
   Genes: DPP1

218. DGPP phosphatase (1-16:0, 2-18:1), vacuolar membrane, EC 3.1.3.4, 3.1.3.81
   H2O + 1,2-diacylglycerol 3-diphosphate (1-16:0, 2-18:1) => phosphate + phosphatidate (1-16:0, 2-18:1) + H+  (vacuolar membrane)
   Genes: DPP1

219. PA phosphatase (1-16:0, 2-18:1), vacuolar membrane, EC 3.1.3.4, 3.1.3.81
   H2O + phosphatidate (1-16:0, 2-18:1) => phosphate + diglyceride (1-16:0, 2-18:1)  (vacuolar membrane)
   Genes: DPP1

220. DGPP phosphatase (1-16:1, 2-18:1), vacuolar membrane, EC 3.1.3.4, 3.1.3.81
   H2O + 1,2-diacylglycerol 3-diphosphate (1-16:1, 2-18:1) => phosphate + phosphatidate (1-16:1, 2-18:1) + H+  (vacuolar membrane)
   Genes: DPP1

221. PA phosphatase (1-16:1, 2-18:1), vacuolar membrane, EC 3.1.3.4, 3.1.3.81
   H2O + phosphatidate (1-16:1, 2-18:1) => phosphate + diglyceride (1-16:1, 2-18:1)  (vacuolar membrane)
   Genes: DPP1

222. DGPP phosphatase (1-18:0, 2-18:1), vacuolar membrane, EC 3.1.3.4, 3.1.3.81
   H2O + 1,2-diacylglycerol 3-diphosphate (1-18:0, 2-18:1) => phosphate + phosphatidate (1-18:0, 2-18:1) + H+  (vacuolar membrane)
   Genes: DPP1

223. PA phosphatase (1-18:0, 2-18:1), vacuolar membrane, EC 3.1.3.4, 3.1.3.81
   H2O + phosphatidate (1-18:0, 2-18:1) => phosphate + diglyceride (1-18:0, 2-18:1)  (vacuolar membrane)
   Genes: DPP1

224. DGPP phosphatase (1-18:1, 2-18:1), vacuolar membrane, EC 3.1.3.4, 3.1.3.81
   H2O + 1,2-diacylglycerol 3-diphosphate (1-18:1, 2-18:1) => phosphate + phosphatidate (1-18:1, 2-18:1) + H+  (vacuolar membrane)
   Genes: DPP1

225. PA phosphatase (1-18:1, 2-18:1), vacuolar membrane, EC 3.1.3.4, 3.1.3.81
   H2O + phosphatidate (1-18:1, 2-18:1) => phosphate + diglyceride (1-18:1, 2-18:1)  (vacuolar membrane)
   Genes: DPP1

226. lysoPA phosphatase (16:0), vacuolar membrane, EC 3.1.3.4, 3.1.3.81
   H2O + 1-acyl-sn-glycerol 3-phosphate (16:0) => phosphate + 1-monoglyceride (16:0)  (vacuolar membrane)
   Genes: DPP1

227. lysoPA phosphatase (16:1), vacuolar membrane, EC 3.1.3.4, 3.1.3.81
   H2O + 1-acyl-sn-glycerol 3-phosphate (16:1) => phosphate + 1-monoglyceride (16:1)  (vacuolar membrane)
   Genes: DPP1

228. lysoPA phosphatase (18:0), vacuolar membrane, EC 3.1.3.4, 3.1.3.81
   H2O + 1-acyl-sn-glycerol 3-phosphate (18:0) => phosphate + 1-monoglyceride (18:0)  (vacuolar membrane)
   Genes: DPP1

229. lysoPA phosphatase (18:1), vacuolar membrane, EC 3.1.3.4, 3.1.3.81
   H2O + 1-acyl-sn-glycerol 3-phosphate (18:1) => phosphate + 1-monoglyceride (18:1)  (vacuolar membrane)
   Genes: DPP1

230. DAG lipase (1-16:0, 2-18:1), mitochondrion, EC 3.1.1.3
   H2O + diglyceride (1-16:0, 2-18:1) => H+ + 1-monoglyceride (16:0) + oleate  (mitochondrion)
   Genes: TGL2

231. DAG lipase (1-16:1, 2-18:1), mitochondrion, EC 3.1.1.3
   H2O + diglyceride (1-16:1, 2-18:1) => H+ + oleate + 1-monoglyceride (16:1)  (mitochondrion)
   Genes: TGL2

232. DAG lipase (1-18:0, 2-18:1), mitochondrion, EC 3.1.1.3
   H2O + diglyceride (1-18:0, 2-18:1) => H+ + oleate + 1-monoglyceride (18:0)  (mitochondrion)
   Genes: TGL2

233. DAG lipase (1-18:1, 2-18:1), mitochondrion, EC 3.1.1.3
   H2O + diglyceride (1-18:1, 2-18:1) => H+ + oleate + 1-monoglyceride (18:1)  (mitochondrion)
   Genes: TGL2

234. PC phospholipase A2 (1-16:0, 2-16:1), lipid particle, EC 3.1.1.3
   H2O + phosphatidylcholine (1-16:0, 2-16:1) => H+ + palmitoleate + 1-acylglycerophosphocholine (16:0)  (lipid particle)
   Genes: TGL4

235. PC phospholipase A2 (1-16:1, 2-16:1), lipid particle, EC 3.1.1.3
   H2O + phosphatidylcholine (1-16:1, 2-16:1) => H+ + palmitoleate + 1-acylglycerophosphocholine (16:1)  (lipid particle)
   Genes: TGL4

236. PC phospholipase A2 (1-18:0, 2-16:1), lipid particle, EC 3.1.1.3
   H2O + phosphatidylcholine (1-18:0, 2-16:1) => H+ + palmitoleate + 1-acylglycerophosphocholine (18:0)  (lipid particle)
   Genes: TGL4

237. PC phospholipase A2 (1-18:1, 2-16:1), lipid particle, EC 3.1.1.3
   H2O + phosphatidylcholine (1-18:1, 2-16:1) => H+ + palmitoleate + 1-acylglycerophosphocholine (18:1)  (lipid particle)
   Genes: TGL4

238. PC phospholipase A2 (1-16:0, 2-18:1), lipid particle, EC 3.1.1.3
   H2O + phosphatidylcholine (1-16:0, 2-18:1) => H+ + oleate + 1-acylglycerophosphocholine (16:0)  (lipid particle)
   Genes: TGL4

239. PC phospholipase A2 (1-16:1, 2-18:1), lipid particle, EC 3.1.1.3
   H2O + phosphatidylcholine (1-16:1, 2-18:1) => H+ + oleate + 1-acylglycerophosphocholine (16:1)  (lipid particle)
   Genes: TGL4

240. PC phospholipase A2 (1-18:0, 2-18:1), lipid particle, EC 3.1.1.3
   H2O + phosphatidylcholine (1-18:0, 2-18:1) => H+ + oleate + 1-acylglycerophosphocholine (18:0)  (lipid particle)
   Genes: TGL4

241. PC phospholipase A2 (1-18:1, 2-18:1), lipid particle, EC 3.1.1.3
   H2O + phosphatidylcholine (1-18:1, 2-18:1) => H+ + oleate + 1-acylglycerophosphocholine (18:1)  (lipid particle)
   Genes: TGL4

242. PE phospholipase A2 (1-16:0, 2-16:1), lipid particle, EC 3.1.1.3
   H2O + phosphatidylethanolamine (1-16:0, 2-16:1) => H+ + palmitoleate + 1-acylglycerophosphoethanolamine (16:0)  (lipid particle)
   Genes: TGL4

243. lysoPE (1-16:0) oleoyl-CoA acyltransferase, lipid particle, EC 3.1.1.3
   oleoyl-CoA + 1-acylglycerophosphoethanolamine (16:0) => CoA + phosphatidylethanolamine (1-16:0, 2-18:1)  (lipid particle)
   Genes: TGL3

244. PE phospholipase A2 (1-16:0, 2-18:1), lipid particle, EC 3.1.1.3
   H2O + phosphatidylethanolamine (1-16:0, 2-18:1) => H+ + oleate + 1-acylglycerophosphoethanolamine (16:0)  (lipid particle)
   Genes: TGL4

245. PE phospholipase A2 (1-16:1, 2-16:1), lipid particle, EC 3.1.1.3
   H2O + phosphatidylethanolamine (1-16:1, 2-16:1) => H+ + palmitoleate + 1-acylglycerophosphoethanolamine (16:1)  (lipid particle)
   Genes: TGL4

246. lysoPE (1-16:1) oleoyl-CoA acyltransferase, lipid particle, EC 3.1.1.3
   oleoyl-CoA + 1-acylglycerophosphoethanolamine (16:1) => CoA + phosphatidylethanolamine (1-16:1, 2-18:1)  (lipid particle)
   Genes: TGL3

247. PE phospholipase A2 (1-16:1, 2-18:1), lipid particle, EC 3.1.1.3
   H2O + phosphatidylethanolamine (1-16:1, 2-18:1) => H+ + oleate + 1-acylglycerophosphoethanolamine (16:1)  (lipid particle)
   Genes: TGL4

248. PE phospholipase A2 (1-18:0, 2-16:1), lipid particle, EC 3.1.1.3
   H2O + phosphatidylethanolamine (1-18:0, 2-16:1) => H+ + palmitoleate + 1-acylglycerophosphoethanolamine (18:0)  (lipid particle)
   Genes: TGL4

249. lysoPE (1-18:0) oleoyl-CoA acyltransferase, lipid particle, EC 3.1.1.3
   oleoyl-CoA + 1-acylglycerophosphoethanolamine (18:0) => CoA + phosphatidylethanolamine (1-18:0, 2-18:1)  (lipid particle)
   Genes: TGL3

250. PE phospholipase A2 (1-18:0, 2-18:1), lipid particle, EC 3.1.1.3
   H2O + phosphatidylethanolamine (1-18:0, 2-18:1) => H+ + oleate + 1-acylglycerophosphoethanolamine (18:0)  (lipid particle)
   Genes: TGL4

251. PE phospholipase A2 (1-18:1, 2-16:1), lipid particle, EC 3.1.1.3
   H2O + phosphatidylethanolamine (1-18:1, 2-16:1) => H+ + palmitoleate + 1-acylglycerophosphoethanolamine (18:1)  (lipid particle)
   Genes: TGL4

252. lysoPE (1-18:1) oleoyl-CoA acyltransferase, lipid particle, EC 3.1.1.3
   oleoyl-CoA + 1-acylglycerophosphoethanolamine (18:1) => CoA + phosphatidylethanolamine (1-18:1, 2-18:1)  (lipid particle)
   Genes: TGL3

253. PE phospholipase A2 (1-18:1, 2-18:1), lipid particle, EC 3.1.1.3
   H2O + phosphatidylethanolamine (1-18:1, 2-18:1) => H+ + oleate + 1-acylglycerophosphoethanolamine (18:1)  (lipid particle)
   Genes: TGL4

254. glycerol kinase, EC 2.7.1.30
   ATP + glycerol => ADP + glycerol 3-phosphate + H+  (cytoplasm)
   Genes: GUT1
   KEGG R00847; MetaNetX MNXR100348

255. glycerol-3-phosphatase, EC 3.1.3.21
   glycerol 3-phosphate + H2O => glycerol + phosphate  (cytoplasm)
   Genes: GPP2 or GPP1
   KEGG R00841; MetaNetX MNXR99894

256. diacylglycerol acyltransferase (1-16:0, 2-16:1, 3-16:0), lipid particle, EC 2.3.1.20, 2.3.1.22
   palmitoyl-CoA + diglyceride (1-16:0, 2-16:1) => CoA + triglyceride (1-16:0, 2-16:1, 3-16:0)  (lipid particle)
   Genes: DGA1

257. TAG lipase (1-16:0, 2-16:1, 3-16:0), lipid particle, EC 3.1.1.-, 3.1.1.3
   triglyceride (1-16:0, 2-16:1, 3-16:0) + H2O => H+ + palmitate + diglyceride (1-16:0, 2-16:1)  (lipid particle)
   Genes: LDH1 or TGL4 or TGL3 or TGL5 or ATG15

258. diacylglycerol acyltransferase (1-16:0, 2-16:1, 3-16:1), lipid particle, EC 2.3.1.20, 2.3.1.22
   palmitoleoyl-CoA(4-) + diglyceride (1-16:0, 2-16:1) => CoA + triglyceride (1-16:0, 2-16:1, 3-16:1)  (lipid particle)
   Genes: DGA1

259. TAG lipase (1-16:0, 2-16:1, 3-16:1), lipid particle, EC 3.1.1.-, 3.1.1.3
   triglyceride (1-16:0, 2-16:1, 3-16:1) + H2O => H+ + palmitoleate + diglyceride (1-16:0, 2-16:1)  (lipid particle)
   Genes: LDH1 or TGL4 or TGL3 or TGL5

260. diacylglycerol acyltransferase (1-16:0, 2-16:1, 3-18:0), lipid particle, EC 2.3.1.20, 2.3.1.22
   stearoyl-CoA + diglyceride (1-16:0, 2-16:1) => CoA + triglyceride (1-16:0, 2-16:1, 3-18:0)  (lipid particle)
   Genes: DGA1

261. TAG lipase (1-16:0, 2-16:1, 3-18:0), lipid particle, EC 3.1.1.-, 3.1.1.3
   triglyceride (1-16:0, 2-16:1, 3-18:0) + H2O => H+ + stearate + diglyceride (1-16:0, 2-16:1)  (lipid particle)
   Genes: LDH1 or TGL4 or TGL3 or TGL5

262. diacylglycerol acyltransferase (1-16:0, 2-16:1, 3-18:1), lipid particle, EC 2.3.1.20, 2.3.1.22
   oleoyl-CoA + diglyceride (1-16:0, 2-16:1) => CoA + triglyceride (1-16:0, 2-16:1, 3-18:1)  (lipid particle)
   Genes: DGA1

263. TAG lipase (1-16:0, 2-16:1, 3-18:1), lipid particle, EC 3.1.1.-, 3.1.1.3
   triglyceride (1-16:0, 2-16:1, 3-18:1) + H2O => H+ + oleate + diglyceride (1-16:0, 2-16:1)  (lipid particle)
   Genes: LDH1 or TGL4 or TGL3 or TGL5

264. DAG lipase (1-16:0, 2-16:1), lipid particle, EC 3.1.1.3
   diglyceride (1-16:0, 2-16:1) + H2O => H+ + palmitoleate + 1-monoglyceride (16:0)  (lipid particle)
   Genes: TGL3

265. MAG lipase (1-16:0), lipid particle, EC 3.1.1.23
   H2O + 1-monoglyceride (16:0) => H+ + palmitate + glycerol  (lipid particle)
   Genes: YJU3

266. diacylglycerol acyltransferase (1-16:0, 2-18:1, 3-16:0), lipid particle, EC 2.3.1.20, 2.3.1.22
   palmitoyl-CoA + diglyceride (1-16:0, 2-18:1) => CoA + triglyceride (1-16:0, 2-18:1, 3-16:0)  (lipid particle)
   Genes: DGA1

267. TAG lipase (1-16:0, 2-18:1, 3-16:0), lipid particle, EC 3.1.1.-, 3.1.1.3
   triglyceride (1-16:0, 2-18:1, 3-16:0) + H2O => H+ + palmitate + diglyceride (1-16:0, 2-18:1)  (lipid particle)
   Genes: LDH1 or TGL4 or TGL3 or TGL5

268. diacylglycerol acyltransferase (1-16:0, 2-18:1, 3-16:1), lipid particle, EC 2.3.1.20, 2.3.1.22
   palmitoleoyl-CoA(4-) + diglyceride (1-16:0, 2-18:1) => CoA + triglyceride (1-16:0, 2-18:1, 3-16:1)  (lipid particle)
   Genes: DGA1

269. TAG lipase (1-16:0, 2-18:1, 3-16:1), lipid particle, EC 3.1.1.-, 3.1.1.3
   triglyceride (1-16:0, 2-18:1, 3-16:1) + H2O => H+ + palmitoleate + diglyceride (1-16:0, 2-18:1)  (lipid particle)
   Genes: LDH1 or TGL4 or TGL3 or TGL5

270. diacylglycerol acyltransferase (1-16:0, 2-18:1, 3-18:0), lipid particle, EC 2.3.1.20, 2.3.1.22
   stearoyl-CoA + diglyceride (1-16:0, 2-18:1) => CoA + triglyceride (1-16:0, 2-18:1, 3-18:0)  (lipid particle)
   Genes: DGA1

271. TAG lipase (1-16:0, 2-18:1, 3-18:0), lipid particle, EC 3.1.1.-, 3.1.1.3
   triglyceride (1-16:0, 2-18:1, 3-18:0) + H2O => H+ + stearate + diglyceride (1-16:0, 2-18:1)  (lipid particle)
   Genes: LDH1 or TGL4 or TGL3 or TGL5

272. diacylglycerol acyltransferase (1-16:0, 2-18:1, 3-18:1), lipid particle, EC 2.3.1.20, 2.3.1.22
   oleoyl-CoA + diglyceride (1-16:0, 2-18:1) => CoA + triglyceride (1-16:0, 2-18:1, 3-18:1)  (lipid particle)
   Genes: DGA1

273. TAG lipase (1-16:0, 2-18:1, 3-18:1), lipid particle, EC 3.1.1.-, 3.1.1.3
   triglyceride (1-16:0, 2-18:1, 3-18:1) + H2O => H+ + oleate + diglyceride (1-16:0, 2-18:1)  (lipid particle)
   Genes: LDH1 or TGL4 or TGL3 or TGL5

274. DAG lipase (1-16:0, 2-18:1), lipid particle, EC 3.1.1.3
   diglyceride (1-16:0, 2-18:1) + H2O => H+ + oleate + 1-monoglyceride (16:0)  (lipid particle)
   Genes: TGL3

275. diacylglycerol acyltransferase (1-16:1, 2-16:1, 3-16:0), lipid particle, EC 2.3.1.20, 2.3.1.22
   palmitoyl-CoA + diglyceride (1-16:1, 2-16:1) => CoA + triglyceride (1-16:1, 2-16:1, 3-16:0)  (lipid particle)
   Genes: DGA1

276. TAG lipase (1-16:1, 2-16:1, 3-16:0), lipid particle, EC 3.1.1.-, 3.1.1.3
   triglyceride (1-16:1, 2-16:1, 3-16:0) + H2O => H+ + palmitate + diglyceride (1-16:1, 2-16:1)  (lipid particle)
   Genes: LDH1 or TGL4 or TGL3 or TGL5

277. diacylglycerol acyltransferase (1-16:1, 2-16:1, 3-16:1), lipid particle, EC 2.3.1.20, 2.3.1.22
   palmitoleoyl-CoA(4-) + diglyceride (1-16:1, 2-16:1) => CoA + triglyceride (1-16:1, 2-16:1, 3-16:1)  (lipid particle)
   Genes: DGA1

278. TAG lipase (1-16:1, 2-16:1, 3-16:1), lipid particle, EC 3.1.1.-, 3.1.1.3
   triglyceride (1-16:1, 2-16:1, 3-16:1) + H2O => H+ + palmitoleate + diglyceride (1-16:1, 2-16:1)  (lipid particle)
   Genes: LDH1 or TGL4 or TGL3 or TGL5

279. diacylglycerol acyltransferase (1-16:1, 2-16:1, 3-18:0), lipid particle, EC 2.3.1.20, 2.3.1.22
   stearoyl-CoA + diglyceride (1-16:1, 2-16:1) => CoA + triglyceride (1-16:1, 2-16:1, 3-18:0)  (lipid particle)
   Genes: DGA1

280. TAG lipase (1-16:1, 2-16:1, 3-18:0), lipid particle, EC 3.1.1.-, 3.1.1.3
   triglyceride (1-16:1, 2-16:1, 3-18:0) + H2O => H+ + stearate + diglyceride (1-16:1, 2-16:1)  (lipid particle)
   Genes: LDH1 or TGL4 or TGL3 or TGL5

281. diacylglycerol acyltransferase (1-16:1, 2-16:1, 3-18:1), lipid particle, EC 2.3.1.20, 2.3.1.22
   oleoyl-CoA + diglyceride (1-16:1, 2-16:1) => CoA + triglyceride (1-16:1, 2-16:1, 3-18:1)  (lipid particle)
   Genes: DGA1

282. TAG lipase (1-16:1, 2-16:1, 3-18:1), lipid particle, EC 3.1.1.-, 3.1.1.3
   triglyceride (1-16:1, 2-16:1, 3-18:1) + H2O => H+ + oleate + diglyceride (1-16:1, 2-16:1)  (lipid particle)
   Genes: LDH1 or TGL4 or TGL3 or TGL5

283. DAG lipase (1-16:1, 2-16:1), lipid particle, EC 3.1.1.3
   diglyceride (1-16:1, 2-16:1) + H2O => H+ + palmitoleate + 1-monoglyceride (16:1)  (lipid particle)
   Genes: ATG15 or TGL3

284. MAG lipase (1-16:1), lipid particle, EC 3.1.1.23
   H2O + 1-monoglyceride (16:1) => H+ + palmitoleate + glycerol  (lipid particle)
   Genes: YJU3

285. diacylglycerol acyltransferase (1-16:1, 2-18:1, 3-16:0), lipid particle, EC 2.3.1.20, 2.3.1.22
   palmitoyl-CoA + diglyceride (1-16:1, 2-18:1) => CoA + triglyceride (1-16:1, 2-18:1, 3-16:0)  (lipid particle)
   Genes: DGA1

286. TAG lipase (1-16:1, 2-18:1, 3-16:0), lipid particle, EC 3.1.1.-, 3.1.1.3
   triglyceride (1-16:1, 2-18:1, 3-16:0) + H2O => H+ + palmitate + diglyceride (1-16:1, 2-18:1)  (lipid particle)
   Genes: LDH1 or TGL4 or TGL3 or TGL5

287. diacylglycerol acyltransferase (1-16:1, 2-18:1, 3-16:1), lipid particle, EC 2.3.1.20, 2.3.1.22
   palmitoleoyl-CoA(4-) + diglyceride (1-16:1, 2-18:1) => CoA + triglyceride (1-16:1, 2-18:1, 3-16:1)  (lipid particle)
   Genes: DGA1

288. TAG lipase (1-16:1, 2-18:1, 3-16:1), lipid particle, EC 3.1.1.-, 3.1.1.3
   triglyceride (1-16:1, 2-18:1, 3-16:1) + H2O => H+ + palmitoleate + diglyceride (1-16:1, 2-18:1)  (lipid particle)
   Genes: LDH1 or TGL4 or TGL3 or TGL5

289. diacylglycerol acyltransferase (1-16:1, 2-18:1, 3-18:0), lipid particle, EC 2.3.1.20, 2.3.1.22
   stearoyl-CoA + diglyceride (1-16:1, 2-18:1) => CoA + triglyceride (1-16:1, 2-18:1, 3-18:0)  (lipid particle)
   Genes: DGA1

290. TAG lipase (1-16:1, 2-18:1, 3-18:0), lipid particle, EC 3.1.1.-, 3.1.1.3
   triglyceride (1-16:1, 2-18:1, 3-18:0) + H2O => H+ + stearate + diglyceride (1-16:1, 2-18:1)  (lipid particle)
   Genes: LDH1 or TGL4 or TGL3 or TGL5

291. diacylglycerol acyltransferase (1-16:1, 2-18:1, 3-18:1), lipid particle, EC 2.3.1.20, 2.3.1.22
   oleoyl-CoA + diglyceride (1-16:1, 2-18:1) => CoA + triglyceride (1-16:1, 2-18:1, 3-18:1)  (lipid particle)
   Genes: DGA1

292. TAG lipase (1-16:1, 2-18:1, 3-18:1), lipid particle, EC 3.1.1.-, 3.1.1.3
   triglyceride (1-16:1, 2-18:1, 3-18:1) + H2O => H+ + oleate + diglyceride (1-16:1, 2-18:1)  (lipid particle)
   Genes: LDH1 or TGL4 or TGL3 or TGL5

293. DAG lipase (1-16:1, 2-18:1), lipid particle, EC 3.1.1.3
   diglyceride (1-16:1, 2-18:1) + H2O => H+ + oleate + 1-monoglyceride (16:1)  (lipid particle)
   Genes: TGL3

294. diacylglycerol acyltransferase (1-18:0, 2-16:1, 3-16:0), lipid particle, EC 2.3.1.20, 2.3.1.22
   palmitoyl-CoA + diglyceride (1-18:0, 2-16:1) => CoA + triglyceride (1-18:0, 2-16:1, 3-16:0)  (lipid particle)
   Genes: DGA1

295. TAG lipase (1-18:0, 2-16:1, 3-16:0), lipid particle, EC 3.1.1.-, 3.1.1.3
   triglyceride (1-18:0, 2-16:1, 3-16:0) + H2O => H+ + palmitate + diglyceride (1-18:0, 2-16:1)  (lipid particle)
   Genes: LDH1 or TGL4 or TGL3 or TGL5

296. diacylglycerol acyltransferase (1-18:0, 2-16:1, 3-16:1), lipid particle, EC 2.3.1.20, 2.3.1.22
   palmitoleoyl-CoA(4-) + diglyceride (1-18:0, 2-16:1) => CoA + triglyceride (1-18:0, 2-16:1, 3-16:1)  (lipid particle)
   Genes: DGA1

297. TAG lipase (1-18:0, 2-16:1, 3-16:1), lipid particle, EC 3.1.1.-, 3.1.1.3
   triglyceride (1-18:0, 2-16:1, 3-16:1) + H2O => H+ + palmitoleate + diglyceride (1-18:0, 2-16:1)  (lipid particle)
   Genes: LDH1 or TGL4 or TGL3 or TGL5

298. diacylglycerol acyltransferase (1-18:0, 2-16:1, 3-18:0), lipid particle, EC 2.3.1.20, 2.3.1.22
   stearoyl-CoA + diglyceride (1-18:0, 2-16:1) => CoA + triglyceride (1-18:0, 2-16:1, 3-18:0)  (lipid particle)
   Genes: DGA1

299. TAG lipase (1-18:0, 2-16:1, 3-18:0), lipid particle, EC 3.1.1.-, 3.1.1.3
   triglyceride (1-18:0, 2-16:1, 3-18:0) + H2O => H+ + stearate + diglyceride (1-18:0, 2-16:1)  (lipid particle)
   Genes: LDH1 or TGL4 or TGL3 or TGL5

300. diacylglycerol acyltransferase (1-18:0, 2-16:1, 3-18:1), lipid particle, EC 2.3.1.20, 2.3.1.22
   oleoyl-CoA + diglyceride (1-18:0, 2-16:1) => CoA + triglyceride (1-18:0, 2-16:1, 3-18:1)  (lipid particle)
   Genes: DGA1

301. TAG lipase (1-18:0, 2-16:1, 3-18:1), lipid particle, EC 3.1.1.-, 3.1.1.3
   triglyceride (1-18:0, 2-16:1, 3-18:1) + H2O => H+ + oleate + diglyceride (1-18:0, 2-16:1)  (lipid particle)
   Genes: LDH1 or TGL4 or TGL3 or TGL5

302. DAG lipase (1-18:0, 2-16:1), lipid particle, EC 3.1.1.3
   diglyceride (1-18:0, 2-16:1) + H2O => H+ + palmitoleate + 1-monoglyceride (18:0)  (lipid particle)
   Genes: TGL3

303. MAG lipase (1-18:0), lipid particle, EC 3.1.1.23
   H2O + 1-monoglyceride (18:0) => H+ + stearate + glycerol  (lipid particle)
   Genes: YJU3

304. diacylglycerol acyltransferase (1-18:0, 2-18:1, 3-16:0), lipid particle, EC 2.3.1.20, 2.3.1.22
   palmitoyl-CoA + diglyceride (1-18:0, 2-18:1) => CoA + triglyceride (1-18:0, 2-18:1, 3-16:0)  (lipid particle)
   Genes: DGA1

305. TAG lipase (1-18:0, 2-18:1, 3-16:0), lipid particle, EC 3.1.1.-, 3.1.1.3
   triglyceride (1-18:0, 2-18:1, 3-16:0) + H2O => H+ + palmitate + diglyceride (1-18:0, 2-18:1)  (lipid particle)
   Genes: LDH1 or TGL4 or TGL3 or TGL5

306. diacylglycerol acyltransferase (1-18:0, 2-18:1, 3-16:1), lipid particle, EC 2.3.1.20, 2.3.1.22
   palmitoleoyl-CoA(4-) + diglyceride (1-18:0, 2-18:1) => CoA + triglyceride (1-18:0, 2-18:1, 3-16:1)  (lipid particle)
   Genes: DGA1

307. TAG lipase (1-18:0, 2-18:1, 3-16:1), lipid particle, EC 3.1.1.-, 3.1.1.3
   triglyceride (1-18:0, 2-18:1, 3-16:1) + H2O => H+ + palmitoleate + diglyceride (1-18:0, 2-18:1)  (lipid particle)
   Genes: LDH1 or TGL4 or TGL3 or TGL5

308. diacylglycerol acyltransferase (1-18:0, 2-18:1, 3-18:0), lipid particle, EC 2.3.1.20, 2.3.1.22
   stearoyl-CoA + diglyceride (1-18:0, 2-18:1) => CoA + triglyceride (1-18:0, 2-18:1, 3-18:0)  (lipid particle)
   Genes: DGA1

309. TAG lipase (1-18:0, 2-18:1, 3-18:0), lipid particle, EC 3.1.1.-, 3.1.1.3
   triglyceride (1-18:0, 2-18:1, 3-18:0) + H2O => H+ + stearate + diglyceride (1-18:0, 2-18:1)  (lipid particle)
   Genes: LDH1 or TGL4 or TGL3 or TGL5

310. diacylglycerol acyltransferase (1-18:0, 2-18:1, 3-18:1), lipid particle, EC 2.3.1.20, 2.3.1.22
   oleoyl-CoA + diglyceride (1-18:0, 2-18:1) => CoA + triglyceride (1-18:0, 2-18:1, 3-18:1)  (lipid particle)
   Genes: DGA1

311. TAG lipase (1-18:0, 2-18:1, 3-18:1), lipid particle, EC 3.1.1.-, 3.1.1.3
   triglyceride (1-18:0, 2-18:1, 3-18:1) + H2O => H+ + oleate + diglyceride (1-18:0, 2-18:1)  (lipid particle)
   Genes: LDH1 or TGL4 or TGL3 or TGL5

312. DAG lipase (1-18:0, 2-18:1), lipid particle, EC 3.1.1.3
   diglyceride (1-18:0, 2-18:1) + H2O => H+ + oleate + 1-monoglyceride (18:0)  (lipid particle)
   Genes: TGL3

313. diacylglycerol acyltransferase (1-18:1, 2-16:1, 3-16:0), lipid particle, EC 2.3.1.20, 2.3.1.22
   palmitoyl-CoA + diglyceride (1-18:1, 2-16:1) => CoA + triglyceride (1-18:1, 2-16:1, 3-16:0)  (lipid particle)
   Genes: DGA1

314. TAG lipase (1-18:1, 2-16:1, 3-16:0), lipid particle, EC 3.1.1.-, 3.1.1.3
   triglyceride (1-18:1, 2-16:1, 3-16:0) + H2O => H+ + palmitate + diglyceride (1-18:1, 2-16:1)  (lipid particle)
   Genes: LDH1 or TGL4 or TGL3 or TGL5

315. diacylglycerol acyltransferase (1-18:1, 2-16:1, 3-16:1), lipid particle, EC 2.3.1.20, 2.3.1.22
   palmitoleoyl-CoA(4-) + diglyceride (1-18:1, 2-16:1) => CoA + triglyceride (1-18:1, 2-16:1, 3-16:1)  (lipid particle)
   Genes: DGA1

316. TAG lipase (1-18:1, 2-16:1, 3-16:1), lipid particle, EC 3.1.1.-, 3.1.1.3
   triglyceride (1-18:1, 2-16:1, 3-16:1) + H2O => H+ + palmitoleate + diglyceride (1-18:1, 2-16:1)  (lipid particle)
   Genes: LDH1 or TGL4 or TGL3 or TGL5

317. diacylglycerol acyltransferase (1-18:1, 2-16:1, 3-18:0), lipid particle, EC 2.3.1.20, 2.3.1.22
   stearoyl-CoA + diglyceride (1-18:1, 2-16:1) => CoA + triglyceride (1-18:1, 2-16:1, 3-18:0)  (lipid particle)
   Genes: DGA1

318. TAG lipase (1-18:1, 2-16:1, 3-18:0), lipid particle, EC 3.1.1.-, 3.1.1.3
   triglyceride (1-18:1, 2-16:1, 3-18:0) + H2O => H+ + stearate + diglyceride (1-18:1, 2-16:1)  (lipid particle)
   Genes: LDH1 or TGL4 or TGL3 or TGL5

319. diacylglycerol acyltransferase (1-18:1, 2-16:1, 3-18:1), lipid particle, EC 2.3.1.20, 2.3.1.22
   oleoyl-CoA + diglyceride (1-18:1, 2-16:1) => CoA + triglyceride (1-18:1, 2-16:1, 3-18:1)  (lipid particle)
   Genes: DGA1

320. TAG lipase (1-18:1, 2-16:1, 3-18:1), lipid particle, EC 3.1.1.-, 3.1.1.3
   triglyceride (1-18:1, 2-16:1, 3-18:1) + H2O => H+ + oleate + diglyceride (1-18:1, 2-16:1)  (lipid particle)
   Genes: LDH1 or TGL4 or TGL3 or TGL5

321. DAG lipase (1-18:1, 2-16:1), lipid particle, EC 3.1.1.3
   diglyceride (1-18:1, 2-16:1) + H2O => H+ + palmitoleate + 1-monoglyceride (18:1)  (lipid particle)
   Genes: TGL3

322. MAG lipase (1-18:1), lipid particle, EC 3.1.1.23
   H2O + 1-monoglyceride (18:1) => H+ + oleate + glycerol  (lipid particle)
   Genes: YJU3

323. diacylglycerol acyltransferase (1-18:1, 2-18:1, 3-16:0), lipid particle, EC 2.3.1.20, 2.3.1.22
   palmitoyl-CoA + diglyceride (1-18:1, 2-18:1) => CoA + triglyceride (1-18:1, 2-18:1, 3-16:0)  (lipid particle)
   Genes: DGA1

324. TAG lipase (1-18:1, 2-18:1, 3-16:0), lipid particle, EC 3.1.1.-, 3.1.1.3
   triglyceride (1-18:1, 2-18:1, 3-16:0) + H2O => H+ + palmitate + diglyceride (1-18:1, 2-18:1)  (lipid particle)
   Genes: LDH1 or TGL4 or TGL3 or TGL5

325. diacylglycerol acyltransferase (1-18:1, 2-18:1, 3-16:1), lipid particle, EC 2.3.1.20, 2.3.1.22
   palmitoleoyl-CoA(4-) + diglyceride (1-18:1, 2-18:1) => CoA + triglyceride (1-18:1, 2-18:1, 3-16:1)  (lipid particle)
   Genes: DGA1

326. TAG lipase (1-18:1, 2-18:1, 3-16:1), lipid particle, EC 3.1.1.-, 3.1.1.3
   triglyceride (1-18:1, 2-18:1, 3-16:1) + H2O => H+ + palmitoleate + diglyceride (1-18:1, 2-18:1)  (lipid particle)
   Genes: LDH1 or TGL4 or TGL3 or TGL5

327. diacylglycerol acyltransferase (1-18:1, 2-18:1, 3-18:0), lipid particle, EC 2.3.1.20, 2.3.1.22
   stearoyl-CoA + diglyceride (1-18:1, 2-18:1) => CoA + triglyceride (1-18:1, 2-18:1, 3-18:0)  (lipid particle)
   Genes: DGA1

328. TAG lipase (1-18:1, 2-18:1, 3-18:0), lipid particle, EC 3.1.1.-, 3.1.1.3
   triglyceride (1-18:1, 2-18:1, 3-18:0) + H2O => H+ + stearate + diglyceride (1-18:1, 2-18:1)  (lipid particle)
   Genes: LDH1 or TGL4 or TGL3 or TGL5

329. diacylglycerol acyltransferase (1-18:1, 2-18:1, 3-18:1), lipid particle, EC 2.3.1.20, 2.3.1.22
   oleoyl-CoA + diglyceride (1-18:1, 2-18:1) => CoA + triglyceride (1-18:1, 2-18:1, 3-18:1)  (lipid particle)
   Genes: DGA1

330. TAG lipase (1-18:1, 2-18:1, 3-18:1), lipid particle, EC 3.1.1.-, 3.1.1.3
   triglyceride (1-18:1, 2-18:1, 3-18:1) + H2O => H+ + oleate + diglyceride (1-18:1, 2-18:1)  (lipid particle)
   Genes: LDH1 or TGL4 or TGL3 or TGL5

331. DAG lipase (1-18:1, 2-18:1), lipid particle, EC 3.1.1.3
   diglyceride (1-18:1, 2-18:1) + H2O => H+ + oleate + 1-monoglyceride (18:1)  (lipid particle)
   Genes: TGL3